Fatty acid activation in Pseudoalteromonas ruthenica CP76
Subsystem of EMBL GEMs Pseudoalteromonas ruthenica CP76, a genome-scale metabolic model of Pseudoalteromonas ruthenica CP76. It holds 3 reactions and 1 gene.
The model file names no subsystems; reactions are grouped by the subsystem or pathway that their identifiers have in BiGG, VMH, KEGG or MetaCyc, so a group may be only a fragment of its pathway.

1. Fatty acid  CoA ligase  hexadecanoate, EC 6.2.1.3
   ATP + Coenzyme A + Hexadecanoate (n-C16:0) -> AMP + Palmitoyl-CoA (n-C16:0CoA) + Diphosphate  (cytosol)
   Genes: WP_022944191.1

2. Fatty acid  CoA ligase  hexadecenoate
   ATP + Coenzyme A + Hexadecenoate (n-C16:1) -> AMP + Hexadecenoyl-CoA (n-C16:1CoA) + Diphosphate  (cytosol)
   Genes: WP_022944191.1

3. Fatty acid  CoA ligase  octadecenoate
   ATP + Coenzyme A + Octadecenoate (n-C18:1) -> AMP + Octadecenoyl-CoA (n-C18:1CoA) + Diphosphate  (cytosol)
   Genes: WP_022944191.1